A KEGG organism pathway
Organism: Thermoclostridium stercorarium subsp. stercorarium DSM 8532 (Prokaryotes > Bacteria > Clostridia > Thermoclostridium)
Derived from the reference map by orthology, which does not show that the pathway is active here.

Reaction sequence 1:
Step 1: alpha-D-Glucose => alpha-D-Glucose 6-phosphate. ATP + alpha-D-Glucose <=> ADP + alpha-D-Glucose 6-phosphate (R01786, EC 2.7.1.2). Catalysed by glucokinase: glcK (Cst_c02940).
Step 2: alpha-D-Glucose 6-phosphate <=> D-Fructose 6-phosphate (R13199, EC 5.3.1.9). Catalysed by glucose-6-phosphate isomerase: pgiB (Cst_c11030).
Step 3: D-Fructose 6-phosphate => D-Fructose 1,6-bisphosphate. ATP + D-Fructose 6-phosphate <=> ADP + D-Fructose 1,6-bisphosphate (R00756, EC 2.7.1.11). Catalysed by 6-phosphofructokinase 1: pfkA (Cst_c14890); ATP-dependent phosphofructokinase / diphosphate-dependent phosphofructokinase: pfp (Cst_c06730), pfkA2 (Cst_c21270).
Step 4: D-Fructose 1,6-bisphosphate <=> Glycerone phosphate + D-Glyceraldehyde 3-phosphate (R01068, EC 4.1.2.13). Catalysed by fructose-bisphosphate aldolase, class II: fba (Cst_c09680).
Step 5: Glycerone phosphate <=> D-Glyceraldehyde 3-phosphate. D-Glyceraldehyde 3-phosphate <=> Glycerone phosphate (R01015, EC 5.3.1.1). Catalysed by triosephosphate isomerase (TIM): tpiA (Cst_c20790).
Step 6: D-Glyceraldehyde 3-phosphate <=> 3-Phospho-D-glyceroyl phosphate. D-Glyceraldehyde 3-phosphate + Orthophosphate + NAD+ <=> 3-Phospho-D-glyceroyl phosphate + NADH + H+ (R01061, EC 1.2.1.12). Catalysed by glyceraldehyde 3-phosphate dehydrogenase (phosphorylating): gapA (Cst_c20810).
Step 7: 3-Phospho-D-glyceroyl phosphate <=> 3-Phospho-D-glycerate. ATP + 3-Phospho-D-glycerate <=> ADP + 3-Phospho-D-glyceroyl phosphate (R01512, EC 2.7.2.3). Catalysed by phosphoglycerate kinase: pgk (Cst_c20800).
Step 8: 3-Phospho-D-glycerate <=> 2-Phospho-D-glycerate. 2-Phospho-D-glycerate <=> 3-Phospho-D-glycerate (R01518, EC 5.4.2.11, 5.4.2.12). Catalysed by 2,3-bisphosphoglycerate-dependent phosphoglycerate mutase: Cst_c04410; 2,3-bisphosphoglycerate-independent phosphoglycerate mutase: gpmI (Cst_c20780); 2,3-bisphosphoglycerate-independent phosphoglycerate mutase: apgM (Cst_c06320).
Step 9: 2-Phospho-D-glycerate <=> Phosphoenolpyruvate. 2-Phospho-D-glycerate <=> Phosphoenolpyruvate + H2O (R00658, EC 4.2.1.11). Catalysed by enolase 1/2/3: eno (Cst_c21490).
Step 10: Phosphoenolpyruvate => Pyruvate. ATP + Pyruvate <=> ADP + Phosphoenolpyruvate (R00200, EC 2.7.1.40). Catalysed by pyruvate kinase: pyk (Cst_c23300).

Reaction sequence 2 (genes listed for only part of it):
Step 1: Pyruvate + Thiamin diphosphate => 2-(alpha-Hydroxyethyl)thiamine diphosphate. Reaction R00014. No gene is listed for this step.
Step 2: 2-(alpha-Hydroxyethyl)thiamine diphosphate + Enzyme N6-(lipoyl)lysine => [Dihydrolipoyllysine-residue acetyltransferase] S-acetyldihydrolipoyllysine + Thiamin diphosphate. Reaction R03270. No gene is listed for this step.
Step 3: [Dihydrolipoyllysine-residue acetyltransferase] S-acetyldihydrolipoyllysine <=> Acetyl-CoA + Enzyme N6-(dihydrolipoyl)lysine. Acetyl-CoA + Enzyme N6-(dihydrolipoyl)lysine <=> CoA + [Dihydrolipoyllysine-residue acetyltransferase] S-acetyldihydrolipoyllysine (R02569, EC 2.3.1.12). Catalysed by pyruvate dehydrogenase E2 component (dihydrolipoyllysine-residue acetyltransferase): acoC (Cst_c08630).
* Alternative to steps 1-3: Pyruvate => Acetyl-CoA. Pyruvate + CoA + NAD+ <=> Acetyl-CoA + CO2 + NADH + H+ (R00209, EC 1.2.1.104). Catalysed by dihydrolipoyl dehydrogenase: lpdA (Cst_c08640); pyruvate dehydrogenase E2 component (dihydrolipoyllysine-residue acetyltransferase): acoC. Alternatively: 2 Reduced ferredoxin + Acetyl-CoA + CO2 + 2 H+ <=> 2 Oxidized ferredoxin + Pyruvate + CoA (R01196, EC 1.2.7.1, 1.2.7.11). Catalysed by 2-oxoglutarate/2-oxoacid ferredoxin oxidoreductase subunit alpha: vorB (Cst_c12450); 2-oxoglutarate/2-oxoacid ferredoxin oxidoreductase subunit beta: vorA (Cst_c12460); pyruvate-ferredoxin/flavodoxin oxidoreductase: nifJ1 (Cst_c06770), nifJ2 (Cst_c14530). Alternatively: Pyruvate + CoA + Oxidized flavodoxin <=> Acetyl-CoA + CO2 + Reduced flavodoxin (R10866, EC 1.2.8.1). Catalysed by pyruvate-ferredoxin/flavodoxin oxidoreductase: nifJ1, nifJ2.
Step 4: Enzyme N6-(dihydrolipoyl)lysine <=> Enzyme N6-(lipoyl)lysine. Enzyme N6-(dihydrolipoyl)lysine + NAD+ <=> Enzyme N6-(lipoyl)lysine + NADH + H+ (R07618, EC 1.8.1.4). Catalysed by dihydrolipoyl dehydrogenase: lpdA.

Reaction sequence 3 (genes listed for only part of it):
Step 1: Oxaloacetate => Phosphoenolpyruvate. GTP + Oxaloacetate <=> GDP + Phosphoenolpyruvate + CO2 (R00431, EC 4.1.1.32). Catalysed by phosphoenolpyruvate carboxykinase (GTP): pckG (Cst_c10100). Alternatively: ITP + Oxaloacetate <=> IDP + Phosphoenolpyruvate + CO2 (R00726, EC 4.1.1.32). Catalysed by phosphoenolpyruvate carboxykinase (GTP): pckG.
Step 2: Phosphoenolpyruvate <=> 2-Phospho-D-glycerate. Reaction R00658 (eno), as in step 9 of reaction sequence 1.
Step 3: 2-Phospho-D-glycerate <=> 3-Phospho-D-glycerate. Reaction R01518 (Cst_c04410, gpmI, apgM), as in step 8 of reaction sequence 1.
Step 4: 3-Phospho-D-glycerate <=> 3-Phospho-D-glyceroyl phosphate. Reaction R01512 (pgk), as in step 7 of reaction sequence 1.
Step 5: 3-Phospho-D-glyceroyl phosphate <=> D-Glyceraldehyde 3-phosphate. Reaction R01061 (gapA), as in step 6 of reaction sequence 1.
Step 6: D-Glyceraldehyde 3-phosphate <=> Glycerone phosphate. Reaction R01015 (tpiA), as in step 5 of reaction sequence 1.
Step 7: Glycerone phosphate + D-Glyceraldehyde 3-phosphate <=> D-Fructose 1,6-bisphosphate. Reaction R01068 (fba), as in step 4 of reaction sequence 1.
Step 8: D-Fructose 1,6-bisphosphate => D-Fructose 6-phosphate. Reaction R00762. No gene is listed for this step.

Further reactions:
* alpha-D-Glucose <=> beta-D-Glucose (R01602, EC 5.1.3.3). Catalysed by aldose 1-epimerase: mro (Cst_c08470).
* beta-D-Glucose => beta-D-Glucose 6-phosphate. ATP + beta-D-Glucose <=> ADP + beta-D-Glucose 6-phosphate (R01600, EC 2.7.1.2). Catalysed by glucokinase: glcK.
* alpha-D-Glucose 6-phosphate <=> beta-D-Glucose 6-phosphate (R02739, EC 5.3.1.9). Catalysed by glucose-6-phosphate isomerase: pgiB.
* alpha-D-Glucose 6-phosphate <=> beta-D-Fructose 6-phosphate (R02740, EC 5.3.1.9). Catalysed by glucose-6-phosphate isomerase: pgiB.
* D-Fructose 6-phosphate <=> D-Fructose 1,6-bisphosphate. Diphosphate + D-Fructose 6-phosphate <=> Orthophosphate + D-Fructose 1,6-bisphosphate (R00764, EC 2.7.1.90). Catalysed by ATP-dependent phosphofructokinase / diphosphate-dependent phosphofructokinase: pfp, pfkA2.
* Pyruvate <=> Phosphoenolpyruvate. ATP + Pyruvate + Orthophosphate <=> AMP + Phosphoenolpyruvate + Diphosphate (R00206, EC 2.7.9.1). Catalysed by pyruvate, orthophosphate dikinase: ppdK (Cst_c20210).
* Acetaldehyde <=> Acetate. Acetaldehyde + NAD+ + H2O <=> Acetate + NADH + H+ (R00710, EC 1.2.1.3). Catalysed by aldehyde dehydrogenase (NAD+): alkH (Cst_c21730).
* (S)-Lactate <=> Pyruvate. (S)-Lactate + NAD+ <=> Pyruvate + NADH + H+ (R00703, EC 1.1.1.27). Catalysed by L-lactate dehydrogenase: ldh (Cst_c21180).
* Ethanol <=> Acetaldehyde. Ethanol + NADP+ <=> Acetaldehyde + NADPH + H+ (R00746, EC 1.1.1.2). Catalysed by alcohol dehydrogenase (NADP+): dkgA (Cst_c01000).
* Ethanol <=> Acetaldehyde. Ethanol + NAD+ <=> Acetaldehyde + NADH + H+ (R00754, EC 1.1.1.1). Catalysed by acetaldehyde dehydrogenase / alcohol dehydrogenase: adhE (Cst_c18840).
* D-Glucose 1-phosphate <=> alpha-D-Glucose 6-phosphate (R00959, EC 5.4.2.2). Catalysed by phosphoglucomutase: pgcA (Cst_c14620).

Name of this pathway: Glycolysis / Gluconeogenesis - Thermoclostridium stercorarium subsp. stercorarium DSM 8532
KEGG pathway css00010
Class: Metabolism > Carbohydrate metabolism

Modules complete in this genome:
* Glycolysis, core module involving three-carbon compounds (M00002)
* Glycolysis (Embden-Meyerhof pathway), glucose => pyruvate (M00001)
* Pyruvate oxidation, pyruvate => acetyl-CoA (M00307)
